MapMan bin: Cellular respiration > oxidative phosphorylation > NADH dehydrogenase complex > module N (electron input) > component NQO3
Species: Miscanthus sinensis
Database: MapMan bin assignment (PLAZA 5.0)
Identifier: 2.4.1.1.3
Parent bin: Cellular respiration > oxidative phosphorylation > NADH dehydrogenase complex > module N (electron input)

Genes assigned to this bin (2):
- Misin01G105800
- Misin02G093500
